UDP-alpha-D-glucuronate biosynthesis in Flavobacterium terrae

Class: Nucleotide-sugar biosynthesis. Proteins placed by automatic annotation (unreviewed entries).

Sub-pathway: UDP-alpha-D-glucuronate from UDP-alpha-D-glucose
Step 1 of 1: UDP-glucose 6-dehydrogenase (EC 1.1.1.22). Genes: SAMN05444363_2336 (A0A1M6FTK1)
  UDP-alpha-D-glucose + 2 NAD(+) + H2O = UDP-alpha-D-glucuronate + 2 NADH + 3 H(+) [RHEA:23596]
